# Novobiocin biosynthesis - Faecalibacillus intestinalis
KEGG pathway fit00401
Organism: Faecalibacillus intestinalis (Prokaryotes > Bacteria > other Bacillota > Faecalibacillus)
Genes are placed on KEGG's reference pathway by orthology. The organism may not use every step.
Class: Metabolism > Biosynthesis of other secondary metabolites

[Reactions]
L-Tyrosine <=> 3-(4-Hydroxyphenyl)pyruvate. L-Tyrosine + 2-Oxoglutarate <=> 3-(4-Hydroxyphenyl)pyruvate + L-Glutamate (R00734, EC 2.6.1.9). Catalysed by histidinol-phosphate aminotransferase: hisC (Fi14EGH31_06200).
Prephenate => 3-(4-Hydroxyphenyl)pyruvate. Prephenate + NAD+ <=> 3-(4-Hydroxyphenyl)pyruvate + CO2 + NADH + H+ (R01728, EC 1.3.1.12). Catalysed by prephenate dehydrogenase: tyrC (Fi14EGH31_16820).
